Organism: Ptilonorhynchus violaceus. Proteins placed by automatic annotation (unreviewed entries).

Sub-pathway: N-acetyl-alpha-D-glucosamine 1-phosphate from alpha-D-glucosamine 6-phosphate (route I)
Step 1 of 2: glucosamine-phosphate N-acetyltransferase (EC 2.3.1.4). Genes: Gnpnat1 (PTIVIO_R02466, A0A7K6BMF7)
  D-glucosamine 6-phosphate + acetyl-CoA = N-acetyl-D-glucosamine 6-phosphate + CoA + H(+) [RHEA:10292]
Step 2 of 2: phosphoacetylglucosamine mutase (EC 5.4.2.3). Genes: Pgm3 (PTIVIO_R06516, A0A7K6CCC4)
  N-acetyl-alpha-D-glucosamine 1-phosphate = N-acetyl-D-glucosamine 6-phosphate [RHEA:23804]

Sub-pathway: alpha-D-glucosamine 6-phosphate from D-fructose 6-phosphate
Step 1 of 1: glutamine--fructose-6-phosphate transaminase (isomerizing) (EC 2.6.1.16). Genes: Gfpt2 (PTIVIO_R08923, A0A7K6BM61), Gfpt1 (PTIVIO_R01007, A0A7K6BWL7)
  D-fructose 6-phosphate + L-glutamine = D-glucosamine 6-phosphate + L-glutamate [RHEA:13237]

Pathway: UDP-N-acetyl-alpha-D-glucosamine biosynthesis (nucleotide-sugar biosynthesis) in Ptilonorhynchus violaceus.
